Peptidoglycan biosynthesis in Mesorhizobium prunaredense

Class: Cell wall biogenesis. Proteins placed by automatic annotation (unreviewed entries).

Member: D-alanine--D-alanine ligase (EC 6.3.2.4). Genes: ddlB (BQ8794_70427, A0A1R3VHV9)
  2 D-alanine + ATP = D-alanyl-D-alanine + ADP + phosphate + H(+) [RHEA:11224]
Member: UDP-N-acetylmuramate dehydrogenase (EC 1.3.1.98). Genes: murB (BQ8794_70426, A0A1R3VHV8)
  UDP-N-acetyl-alpha-D-muramate + NADP(+) = UDP-N-acetyl-3-O-(1-carboxyvinyl)-alpha-D-glucosamine + NADPH + H(+) [RHEA:12248]
Member: glutamate racemase (EC 5.1.1.3). Genes: murI (BQ8794_10100, A0A1R3UYL4)
  L-glutamate = D-glutamate [RHEA:12813]
Member: UDP-N-acetylmuramoyl-L-alanine--D-glutamate ligase (EC 6.3.2.9). Genes: murD (BQ8794_70422, A0A1R3VKR5)
  UDP-N-acetyl-alpha-D-muramoyl-L-alanine + D-glutamate + ATP = UDP-N-acetyl-alpha-D-muramoyl-L-alanyl-D-glutamate + ADP + phosphate + H(+) [RHEA:16429]
Member: UDP-N-acetylglucosamine 1-carboxyvinyltransferase (EC 2.5.1.7). Genes: murA (BQ8794_290149, A0A1R3V9F9)
  phosphoenolpyruvate + UDP-N-acetyl-alpha-D-glucosamine = UDP-N-acetyl-3-O-(1-carboxyvinyl)-alpha-D-glucosamine + phosphate [RHEA:18681]
Member: UDP-N-acetylmuramate--L-alanine ligase (EC 6.3.2.8). Genes: murC (BQ8794_70425, A0A1R3VI28)
  UDP-N-acetyl-alpha-D-muramate + L-alanine + ATP = UDP-N-acetyl-alpha-D-muramoyl-L-alanine + ADP + phosphate + H(+) [RHEA:23372]
Member: UDP-N-acetylmuramoyl-L-alanyl-D-glutamate--2,6-diaminopimelate ligase (EC 6.3.2.13). Genes: murE (BQ8794_70419, A0A1R3VHT7)
  UDP-N-acetyl-alpha-D-muramoyl-L-alanyl-D-glutamate + meso-2,6-diaminopimelate + ATP = UDP-N-acetyl-alpha-D-muramoyl-L-alanyl-gamma-D-glutamyl-meso-2,6-diaminopimelate + ADP + phosphate + H(+) [RHEA:23676]
Member: peptidoglycan glycosyltransferase (EC 2.4.99.28). Genes: mrcA (BQ8794_270051, A0A1R3V8R8), BQ8794_450009 (A0A1R3VDB2), mtgA (BQ8794_300020, A0A1R3VE94), BQ8794_70346 (A0A1R3VHM2), BQ8794_60206 (A0A1R3VHZ6)
  [GlcNAc-(1->4)-Mur2Ac(oyl-L-Ala-gamma-D-Glu-L-Lys-D-Ala-D-Ala)](n)-di-trans,octa-cis-undecaprenyl diphosphate + beta-D-GlcNAc-(1->4)-Mur2Ac(oyl-L-Ala-gamma-D-Glu-L-Lys-D-Ala-D-Ala)-di-trans,octa-cis-undecaprenyl diphosphate = [GlcNAc-(1->4)-Mur2Ac(oyl-L-Ala-gamma-D-Glu-L-Lys-D-Ala-D-Ala)](n+1)-di-trans,octa-cis-undecaprenyl diphosphate + di-trans,octa-cis-undecaprenyl diphosphate + H(+) [RHEA:23708]
Member: UDP-N-acetylmuramoyl-tripeptide--D-alanyl-D-alanine ligase (EC 6.3.2.10). Genes: murF (BQ8794_70420, A0A1R3VHU0)
  D-alanyl-D-alanine + UDP-N-acetyl-alpha-D-muramoyl-L-alanyl-gamma-D-glutamyl-meso-2,6-diaminopimelate + ATP = UDP-N-acetyl-alpha-D-muramoyl-L-alanyl-gamma-D-glutamyl-meso-2,6-diaminopimeloyl-D-alanyl-D-alanine + ADP + phosphate + H(+) [RHEA:28374]
Member: phospho-N-acetylmuramoyl-pentapeptide-transferase (EC 2.7.8.13). Genes: mraY (BQ8794_70421, A0A1R3VM29)
  UDP-N-acetyl-alpha-D-muramoyl-L-alanyl-gamma-D-glutamyl-meso-2,6-diaminopimeloyl-D-alanyl-D-alanine + di-trans,octa-cis-undecaprenyl phosphate = di-trans,octa-cis-undecaprenyl diphospho-N-acetyl-alpha-D-muramoyl-L-alanyl-D-glutamyl-meso-2,6-diaminopimeloyl-D-alanyl-D-alanine + UMP [RHEA:28386]
Member: undecaprenyldiphospho-muramoylpentapeptide beta-N-acetylglucosaminyltransferase (EC 2.4.1.227). Genes: murG (BQ8794_70424, A0A1R3VJN1)
  di-trans,octa-cis-undecaprenyl diphospho-N-acetyl-alpha-D-muramoyl-L-alanyl-D-glutamyl-meso-2,6-diaminopimeloyl-D-alanyl-D-alanine + UDP-N-acetyl-alpha-D-glucosamine = di-trans,octa-cis-undecaprenyl diphospho-[N-acetyl-alpha-D-glucosaminyl-(1->4)]-N-acetyl-alpha-D-muramoyl-L-alanyl-D-glutamyl-meso-2,6-diaminopimeloyl-D-alanyl-D-alanine + UDP + H(+) [RHEA:31227]
Other members. Genes: BQ8794_110003 (A0A1R3V025), BQ8794_110125 (A0A1R3V0A9), BQ8794_10256 (A0A1R3V0Z1), BQ8794_140372 (A0A1R3V2X1), BQ8794_110210 (A0A1R3V3T6), BQ8794_170102 (A0A1R3V450), BQ8794_140233 (A0A1R3V4F1), murJ (BQ8794_200094, A0A1R3V5E8), BQ8794_210105 (A0A1R3V6A6), BQ8794_20045 (A0A1R3V6X5), BQ8794_200090 (A0A1R3V8I7), BQ8794_230040 (A0A1R3V8Y3), BQ8794_220120 (A0A1R3VB19), BQ8794_330086 (A0A1R3VC56), BQ8794_290021 (A0A1R3VCB5), BQ8794_50428 (A0A1R3VEJ6), BQ8794_60230 (A0A1R3VGD4), BQ8794_80120 (A0A1R3VIP5), BQ8794_90260 (A0A1R3VJR9)
